Pathway: Inflammatory mediator regulation of TRP channels - Mus pahari (shrew mouse)
KEGG pathway mpah04750
Organism: Mus pahari (shrew mouse) (Eukaryotes > Animals > Mammals > Rodents)
Projected from a reference pathway through KEGG orthologs, so not all of it need apply to this organism.
Class: Organismal Systems > Sensory system

The TRP channels that exhibit a unique response to temperature have been given the name thermo-TRPs. Among all thermo- TRP channels, TRPV1-4, TRPM8, and TRPA1 are expressed in subsets of nociceptive dorsal root ganglion (DRG) neuron cell bodies including their peripheral and central projections. These channels can be modulated indirectly by inflammatory mediators such as PGE2, bradykinin, ATP, NGF, and proinflammatory cytokines that are generated during tissue injury. While the noxious heat receptor TRPV1 is sensitized (that is, their excitability can be increased) by post-translational modifications upon activation of G-protein coupled receptors (GPCRs) or tyrosine kinase receptors, the receptors for inflammatory mediators, the same action appears to mainly desensitize TRPM8, the main somatic innocuous cold sensor. This aforementioned sensitization could allow the receptor to become active at body temperature, so it not only contributes toward thermal hypersensitivity but also is possibly a substrate for ongoing persistent pain.

[Interactions and regulation (reference wiring, genes placed by orthology)]
  Prostaglandin E2 activates Ptger2/Ptger4.
  Ptger2/Ptger4 activates 110317699 [GNAS]/110317700 [GNAS].
  110317699 [GNAS]/110317700 [GNAS] activates Adcy1 group (Adcy1, Adcy2, Adcy3, Adcy4, Adcy5, Adcy6, Adcy7, Adcy8, Adcy9).
  Adcy1 group activates 3',5'-Cyclic AMP.
  3',5'-Cyclic AMP activates Prkacb/Prkaca.
  Prkacb/Prkaca activates Trpv1 by phosphorylation.
  Prkacb/Prkaca indirectly activates Trpv4.
  Prkacb/Prkaca indirectly inhibits Trpm8.
  Serotonin activates Htr2c/Htr2b/Htr2a.
  Htr2c/Htr2b/Htr2a activates 110336980 [GNAQ].
  110336980 [GNAQ] activates Pla2g4b group (Pla2g4b, Pla2g4f, Pla2g4d, Pla2g4e, Pla2g4a, Pla2g4c, Pla2g6) and Plcb4 group (Plcb4, Plcb2, Plcb1, Plcb3).
  Pla2g4b group activates Arachidonate.
  Plcb4 group activates D-myo-Inositol 1,4,5-trisphosphate and Diacylglycerol.
  D-myo-Inositol 1,4,5-trisphosphate activates Itpr1/Itpr2/Itpr3.
  Diacylglycerol activates Prkce.
  Prkce activates Ppp1cc/Ppp1ca/Ppp1cb and Trpv1.
  Prkce activates Trpa1 by phosphorylation.
  Ppp1cc/Ppp1ca/Ppp1cb inhibits Trpm8 by dephosphorylation.
  Kng1/110330025 [KNG] activates Bdkrb1/Bdkrb2.
  Bdkrb1/Bdkrb2 activates 110336980 [GNAQ].
  Pla2g4b group activates Arachidonate/(5Z,7E,9E,14Z,17Z)-Icosapentaenoate and Lysophospholipid.
  Arachidonate/(5Z,7E,9E,14Z,17Z)-Icosapentaenoate inhibits Trpm8.
  Lysophospholipid activates Trpm8.
  5,6-EET/8,9-EET activates Trpv4.
  F2rl1 activates 110336980 [GNAQ].
  Diacylglycerol activates Prkca group (Prkca, Prkcb, Prkcg, Prkcd, Prkce, Prkch, Prkcq).
  Prkca group activates Trpv4 by phosphorylation.
  Histamine activates Hrh1.
  Hrh1 activates 110336980 [GNAQ].
  ATP activates P2ry2.
  P2ry2 activates 110336980 [GNAQ].
  Calcium cation activates Prkce and Trpa1.
  12(S)-HPETE activates Trpv1.
  H+ activates Trpv1 and Asic1 group (Asic1, Asic2, Asic3, Asic4, Asic5).
  Calcium cation activates Trpv1 and Calm1 group (Calm1, Calml4, Calml3, Calm2, Calm3, 110334182 [CALM]).
  Calm1 group activates Camk2d group (Camk2d, Camk2g, Camk2b, Camk2a).
  Camk2d group activates Trpv1 by phosphorylation.
  Capsaicin activates Trpv1.
  12(S)-HPETE/15(S)-HPETE/5(S)-HETE activates Trpv1.
  Phorbol activates Trpv4.
  Il1b activates Il1r1/Il1rap.
  Il1r1/Il1rap indirectly activates Map2k3/Map2k6.
  Map2k3/Map2k6 activates Mapk11 group (Mapk11, Mapk12, Mapk13, Mapk14, Mapk8, Mapk10, Mapk9).
  Mapk11 group indirectly activates Trpv1.
  Resiniferatoxin activates Trpv1.
  N-Arachidonyldopamine activates Trpv1.
  Anandamide activates Trpv1.
  Ethanol activates Trpv1.
  (-)-Menthol activates Trpm8.
  Icilin activates Trpm8.
  1,8-Cineole activates Trpm8.
  Cinnamaldehyde activates Trpa1.
  Allyl isothiocyanate activates Trpa1.
  Allicin activates Trpa1.
  Ngf activates Ntrk1.
  Ntrk1 activates Plcg1/Plcg2 and Pik3ca group (Pik3ca, Pik3cd, Pik3cb, Pik3r3, Pik3r1, Pik3r2).
  Pik3ca group activates Prkcd.
  Prkcd activates Src.
  Src activates Trpv1 by phosphorylation.
  Trpv1 indirectly activates Trpv1.
  Plcg1/Plcg2 activates Diacylglycerol and D-myo-Inositol 1,4,5-trisphosphate.
  Prkce activates Trpv1 by phosphorylation.
  (+)-Camphor/(-)-Camphor activates Trpv3.
  2-Aminoethyl diphenylborinate activates Trpv3.
  Icilin activates Trpa1.

[Genes]
  Ppp1cc (110312794): serine/threonine-protein phosphatase PP1-gamma catalytic subunit [K06269; EC 3.1.3.16]
  Htr2c (110313621): 5-hydroxytryptamine receptor 2C [K04157]
  110315778: cytochrome P450 4A12A isoform X1 [K07425; EC 1.14.14.80]
  Asic3 (110315988): acid-sensing ion channel 3 isoform X1 [K04830]
  Hrh1 (110316991): histamine H1 receptor [K04149]
  Ppp1ca (110317198): serine/threonine-protein phosphatase PP1-alpha catalytic subunit isoform X1 [K06269; EC 3.1.3.16]
  Itpr1 (110317210): inositol 1,4,5-trisphosphate receptor type 1 isoform X1 [K04958]
  Itpr2 (110317251): inositol 1,4,5-trisphosphate receptor type 2 isoform X1 [K04959]
  110317699: guanine nucleotide-binding protein G(s) subunit alpha isoforms XLas isoform X1 [K04632]
  110317700: neuroendocrine secretory protein 55 [K04632]
  Src (110317793): proto-oncogene tyrosine-protein kinase Src isoform X1 [K05704; EC 2.7.10.2]
  Plcb4 (110317815): 1-phosphatidylinositol 4,5-bisphosphate phosphodiesterase beta-4 [K05858; EC 3.1.4.11]
  Pla2g4b (110317835): cytosolic phospholipase A2 beta [K16342; EC 3.1.1.4]
  Plcb2 (110318415): 1-phosphatidylinositol 4,5-bisphosphate phosphodiesterase beta-2 isoform X1 [K05858; EC 3.1.4.11]
  Pla2g4f (110318542): cytosolic phospholipase A2 zeta isoform X1 [K16342; EC 3.1.1.4]
  110318652: cytochrome P450 2C55 isoform X1 [K07413; EC 1.14.14.1]
  Pla2g4d (110318953): cytosolic phospholipase A2 delta [K16342; EC 3.1.1.4]
  Il1b (110319321): interleukin-1 beta isoform X1 [K04519]
  Pla2g4e (110319432): cytosolic phospholipase A2 epsilon [K16342; EC 3.1.1.4]
  Plcb1 (110319646): 1-phosphatidylinositol 4,5-bisphosphate phosphodiesterase beta-1 isoform X1 [K05858; EC 3.1.4.11]
  Plcg1 (110319649): 1-phosphatidylinositol 4,5-bisphosphate phosphodiesterase gamma-1 isoform X1 [K01116; EC 3.1.4.11]
  Pik3ca (110319750): phosphatidylinositol 4,5-bisphosphate 3-kinase catalytic subunit alpha isoform isoform X1 [K00922; EC 2.7.1.153]
  Ntrk1 (110319787): high affinity nerve growth factor receptor isoform X1 [K03176; EC 2.7.10.1]
  Prkcb (110320075): protein kinase [K19662; EC 2.7.11.13]
  Ngf (110320585): beta-nerve growth factor [K02582]
  Camk2d (110320932): calcium/calmodulin-dependent protein kinase type II subunit delta isoform X1 [K04515; EC 2.7.11.17]
  Asic5 (110320947): acid-sensing ion channel 5 [K04832]
  Prkacb (110320995): cAMP-dependent protein kinase catalytic subunit beta isoform X1 [K04345; EC 2.7.11.11]
  Htr2b (110321310): 5-hydroxytryptamine receptor 2B [K04157]
  Pla2g4a (110321382): cytosolic phospholipase A2 isoform X1 [K16342; EC 3.1.1.4]
  Il1r1 (110321407): interleukin-1 receptor type 1 [K04386]
  110321409: cytochrome P450 2C23 [K07413; EC 1.14.14.1]
  Asic4 (110321580): LOW QUALITY PROTEIN: acid-sensing ion channel 4 [K04831]
  Trpm8 (110321587): transient receptor potential cation channel subfamily M member 8 [K04983]
  110322859: cytochrome P450 4A14 isoform X1 [K07425; EC 1.14.14.80]
  Pik3r3 (110322865): phosphatidylinositol 3-kinase regulatory subunit gamma isoform X1 [K02649]
  110322974: cytochrome P450 4A10-like isoform X1 [K07425; EC 1.14.14.80]
  110323111: cytochrome P450 2J6 isoform X1 [K07418; EC 1.14.14.1, 1.14.14.73, 1.14.14.74, 1.14.14.75]
  110323152: LOW QUALITY PROTEIN: cytochrome P450 4A10-like [K07425; EC 1.14.14.80]
  110323251: cytochrome P450 2J5 [K07418; EC 1.14.14.1, 1.14.14.73, 1.14.14.74, 1.14.14.75]
  110323340: cytochrome P450 2J3-like isoform X1 [K07418; EC 1.14.14.1, 1.14.14.73, 1.14.14.74, 1.14.14.75]
  110323372: cytochrome P450 2J3-like isoform X1 [K07418; EC 1.14.14.1, 1.14.14.73, 1.14.14.74, 1.14.14.75]
  110323386: cytochrome P450 2J3 isoform X1 [K07418; EC 1.14.14.1, 1.14.14.73, 1.14.14.74, 1.14.14.75]
  Pik3cd (110323448): phosphatidylinositol 4,5-bisphosphate 3-kinase catalytic subunit delta isoform isoform X1 [K00922; EC 2.7.1.153]
  110323498: cytochrome P450 2J3-like isoform X1 [K07418; EC 1.14.14.1, 1.14.14.73, 1.14.14.74, 1.14.14.75]
  110323738: cytochrome P450 2C70 isoform X1 [K07413; EC 1.14.14.1]
  110323837: cytochrome P450 4A10-like [K07425; EC 1.14.14.80]
  Prkch (110324176): protein kinase C eta type [K18051; EC 2.7.11.13]
  Calm1 (110324261): calmodulin [K02183]
  Ppp1cb (110324329): serine/threonine-protein phosphatase PP1-beta catalytic subunit [K06269; EC 3.1.3.16]
  Adcy3 (110324646): adenylate cyclase type 3 [K08043; EC 4.6.1.1]
  Bdkrb2 (110324855): B2 bradykinin receptor isoform X1 [K03916]
  Bdkrb1 (110325005): B1 bradykinin receptor [K03915]
  Adcy4 (110325439): adenylate cyclase type 4 [K08044; EC 4.6.1.1]
  Mapk8 (110325466): mitogen-activated protein kinase 8 isoform X1 [K04440; EC 2.7.11.24]
  Camk2g (110325574): calcium/calmodulin-dependent protein kinase type II subunit gamma isoform X1 [K04515; EC 2.7.11.17]
  Htr2a (110325595): 5-hydroxytryptamine receptor 2A [K04157]
  Ptger2 (110325898): prostaglandin E2 receptor EP2 subtype [K04259]
  Prkcd (110326026): protein kinase C delta type isoform X1 [K06068; EC 2.7.11.13]
  Igf1 (110326668): insulin-like growth factor I isoform X1 [K05459]
  Pik3cb (110327251): phosphatidylinositol 4,5-bisphosphate 3-kinase catalytic subunit beta isoform isoform X1 [K00922; EC 2.7.1.153]
  Calml4 (110328293): calmodulin-like protein 4 isoform X1 [K02183]
  Adcy2 (110328764): adenylate cyclase type 2 [K08042; EC 4.6.1.1]
  Pik3r1 (110328811): phosphatidylinositol 3-kinase regulatory subunit alpha isoform X1 [K02649]
  Ptger4 (110329155): prostaglandin E2 receptor EP4 subtype [K04261]
  F2rl1 (110329201): proteinase-activated receptor 2 [K04234]
  Adcy5 (110329393): adenylate cyclase type 5 [K08045; EC 4.6.1.1]
  110329470: cytochrome P450 2C42-like [K07413; EC 1.14.14.1]
  Il1rap (110329561): interleukin-1 receptor accessory protein isoform X1 [K04723]
  Adcy9 (110329624): adenylate cyclase type 9 isoform X1 [K08049; EC 4.6.1.1]
  Kng1 (110329894): kininogen-1 [K03898]
  110330025: kininogen-1-like [K03898]
  Mapk10 (110330449): mitogen-activated protein kinase 10 isoform X1 [K04440; EC 2.7.11.24]
  P2ry2 (110330531): P2Y purinoceptor 2 [K04269]
  Adcy1 (110330584): adenylate cyclase type 1 [K08041; EC 4.6.1.1]
  Camk2b (110331006): calcium/calmodulin-dependent protein kinase type II subunit beta isoform X1 [K04515; EC 2.7.11.17]
  Map2k3 (110331197): dual specificity mitogen-activated protein kinase kinase 3 [K04432; EC 2.7.12.2]
  Map2k6 (110331335): dual specificity mitogen-activated protein kinase kinase 6 [K04433; EC 2.7.12.2]
  Asic2 (110331365): acid-sensing ion channel 2 isoform X1 [K04828]
  Alox12 (110331792): arachidonate 12-lipoxygenase, 12S-type isoform X1 [K00458; EC 1.13.11.31]
  Trpv3 (110331811): transient receptor potential cation channel subfamily V member 3 [K04972]
  Trpv1 (110331953): transient receptor potential cation channel subfamily V member 1 isoform X1 [K05222]
  110332037: arachidonate 12-lipoxygenase, epidermal-type [K00458; EC 1.13.11.31]
  Mapk9 (110332652): mitogen-activated protein kinase 9 isoform X1 [K04440; EC 2.7.11.24]
  Prkca (110332714): protein kinase [K02677; EC 2.7.11.13]
  Camk2a (110332832): calcium/calmodulin-dependent protein kinase type II subunit alpha isoform X1 [K04515; EC 2.7.11.17]
  110333565: cytochrome P450 2C40-like [K07413; EC 1.14.14.1]
  Prkcq (110333780): protein kinase [K18052; EC 2.7.11.13]
  Calml3 (110334170): calmodulin-like protein 3 [K02183]
  110334182: calmodulin-4 [K02183]
  Mapk11 (110334495): mitogen-activated protein kinase 11 isoform X1 [K04441; EC 2.7.11.24]
  Adcy6 (110334500): adenylate cyclase type 6 isoform X1 [K08046; EC 4.6.1.1]
  Adcy8 (110334612): adenylate cyclase type 8 isoform X1 [K08048; EC 4.6.1.1]
  Mapk12 (110334829): mitogen-activated protein kinase 12 isoform X1 [K04441; EC 2.7.11.24]
  Pla2g6 (110334864): 85/88 kDa calcium-independent phospholipase A2 isoform X1 [K16343; EC 3.1.1.4]
  Asic1 (110334933): acid-sensing ion channel 1 isoform X1 [K04829]
  Calm2 (110336102): calmodulin isoform X1 [K02183]
  Prkce (110336160): protein kinase [K18050; EC 2.7.11.13]
  Prkcg (110336366): protein kinase [K19663; EC 2.7.11.13]
  Pik3r2 (110336420): phosphatidylinositol 3-kinase regulatory subunit beta [K02649]
  Calm3 (110336466): calmodulin [K02183]
  Plcb3 (110336671): 1-phosphatidylinositol 4,5-bisphosphate phosphodiesterase beta-3 isoform X1 [K05858; EC 3.1.4.11]
  Pla2g4c (110336949): cytosolic phospholipase A2 gamma [K16342; EC 3.1.1.4]
  110336980: guanine nucleotide-binding protein G(q) subunit alpha [K04634]
  Prkaca (110337220): cAMP-dependent protein kinase catalytic subunit alpha isoform X1 [K04345; EC 2.7.11.11]
  Plcg2 (110337392): 1-phosphatidylinositol 4,5-bisphosphate phosphodiesterase gamma-2 [K05859; EC 3.1.4.11]
  Adcy7 (110337453): adenylate cyclase type 7 [K08047; EC 4.6.1.1]
  Mapk13 (110337896): mitogen-activated protein kinase 13 [K04441; EC 2.7.11.24]
  Mapk14 (110337946): mitogen-activated protein kinase 14 isoform X1 [K04441; EC 2.7.11.24]
  Itpr3 (110338229): inositol 1,4,5-trisphosphate receptor type 3 [K04960]
  Trpa1 (110338816): transient receptor potential cation channel subfamily A member 1 isoform X1 [K04984]
  Trpv4 (110339055): transient receptor potential cation channel subfamily V member 4 isoform X1 [K04973]

[Compounds on the reference map, across all species]
ATP; Calcium cation; H+; Diacylglycerol; Arachidonate; Histamine; (-)-Menthol; Ethanol; 3',5'-Cyclic AMP; Prostaglandin E2; Serotonin; (+)-Camphor; (-)-Camphor; Cinnamaldehyde; D-myo-Inositol 1,4,5-trisphosphate; Sodium cation; Leukotriene B4; (15S)-15-Hydroxy-5,8,11-cis-13-trans-eicosatetraenoate; 5(S)-HETE; 12(S)-HPETE; 15(S)-HPETE; Lysophospholipid; Capsaicin; Allicin; Phorbol; Resiniferatoxin; 1,8-Cineole; Anandamide; (5Z,7E,9E,14Z,17Z)-Icosapentaenoate; N-Arachidonyldopamine; 5,6-EET; 8,9-EET; Allyl isothiocyanate; Icilin; 2-Aminoethyl diphenylborinate

[Related pathways]
  Arachidonic acid metabolism; MAPK signaling pathway; Calcium signaling pathway
